# Ascorbate and aldarate metabolism - Candidatus Thiothrix singaporensis
KEGG pathway this00053
Organism: Candidatus Thiothrix singaporensis (Prokaryotes > Bacteria > other Gammaproteobacteria > Thiothrix)
The steps and any description are KEGG's general ones. This genome's genes are matched to them by orthology.
Class: Metabolism > Carbohydrate metabolism

UDP-GlcA/GalA biosynthesis, UDP-Glc => UDP-GlcA => UDP-GalA (module M00999, complete in this genome):
Step 1: UDP-glucose => UDP-glucuronate. UDP-glucose + H2O + 2 NAD+ <=> UDP-glucuronate + 2 NADH + 2 H+ (R00286, EC 1.1.1.22). Catalysed by UDPglucose 6-dehydrogenase: HZT40_09405.
Step 2: UDP-glucuronate <=> UDP-D-galacturonate (R01385, EC 5.1.3.6). Catalysed by UDP-glucuronate 4-epimerase: HZT40_19060.

Compounds on the reference map, across all species:
Pyruvate; 2-Oxoglutarate; UDP-glucose; Ascorbate; GDP-mannose; myo-Inositol; UDP-glucuronate; D-Glucuronate; D-Arabinose; D-Xylulose 5-phosphate; L-Arabinose; D-Galacturonate; 2,5-Dioxopentanoate; L-Arabinonate; D-Tagaturonate; UDP-D-galacturonate; 3-Dehydro-L-gulonate; D-Arabinono-1,4-lactone; 5-Dehydro-4-deoxy-D-glucarate; 2-Dehydro-3-deoxy-L-arabinonate; L-Gulonate; D-Glucarate; D-Arabinonate; D-Galactarate; L-Gulono-1,4-lactone; Monodehydroascorbate; L-Ribulose 5-phosphate; L-Arabinono-1,4-lactone; L-Galactono-1,4-lactone; 2-Hydroxy-3-oxopropanoate; Threonate; L-Galactose; GDP-L-galactose; D-Glucuronolactone; beta-D-Glucuronoside; 3-Dehydro-L-threonate; L-xylo-Hexulonolactone; L-Xylulose 5-phosphate; 2-Dehydro-3-deoxy-D-xylonate; 2-Dehydro-3-deoxy-D-glucarate; 1-Phospho-alpha-D-galacturonate; (4R,5S)-4,5,6-Trihydroxy-2,3-dioxohexanoate; D-Glucuronate 1-phosphate; L-Xylonate; L-Lyxonate; Dehydroascorbate; Dehydro-D-arabinono-1,4-lactone; 3-Dehydro-L-gulonate 6-phosphate; L-Gulose; L-Gulose 1-phosphate; GDP-L-gulose; beta-L-Galactose 1-phosphate; L-Galactonate; L-Ascorbate 6-phosphate; D-Galactaro-1,5-lactone; D-Galactaro-1,4-lactone; L-Galactono-1,5-lactone

Modules complete in this genome:
UDP-GlcA/GalA biosynthesis, UDP-Glc => UDP-GlcA => UDP-GalA (M00999)

Related pathways:
Citrate cycle (TCA cycle); Pentose and glucuronate interconversions; Fructose and mannose metabolism; Amino sugar and nucleotide sugar metabolism; Glyoxylate and dicarboxylate metabolism
